Organism: Prasinoderma coloniale
Source: MapMan bin assignment (PLAZA 5.0)

Genes assigned to this bin (1):
- PRCOL_00003149

MapMan bin: Cell cycle organisation > mitosis and meiosis > metaphase to anaphase transition > Anaphase-Promoting Complex/Cyclosome (APC/C)-dependent ubiquitination > E2 ubiquitin-conjugating protein
Identifier: 13.3.3.1.2
Parent bin: Cell cycle organisation > mitosis and meiosis > metaphase to anaphase transition > Anaphase-Promoting Complex/Cyclosome (APC/C)-dependent ubiquitination
